EMBL GEMs Renibacterium salmoninarum ATCC 33209: Amino Acid Metabolism
Organism: Renibacterium salmoninarum ATCC 33209
3 reactions and 5 genes.
The model file names no subsystems; reactions are grouped by the subsystem or pathway that their identifiers have in BiGG, VMH, KEGG or MetaCyc, so a group may be only a fragment of its pathway.

1. L-alanine dehydrogenase, EC 1.4.1.1
   L-Alanine + H2O + NAD+ => H+ + NADH + Ammonium + Pyruvate  (cytosol)
   Genes: WP_012246206.1 or WP_041684877.1

2. PUTA3, EC 1.2.1.88
   L-Glutamate 5-semialdehyde + H2O + NAD+ => L-Glutamate + 2 H+ + NADH  (cytosol)
   Genes: WP_012245344.1

3. Ornithine transacetylase, EC 2.3.1.35
   N2-Acetyl-L-ornithine + L-Glutamate <=> N-Acetyl-L-glutamate + Ornithine  (cytosol)
   Genes: WP_012244222.1 or WP_041684406.1

Genes: WP_012246206.1, WP_041684877.1, WP_012244222.1, WP_041684406.1, WP_012245344.1